Organism: Daucus carota
Source: MapMan bin assignment (PLAZA 5.0)

Genes assigned to this bin (1):
- DCAR_019686

MapMan bin: RNA biosynthesis > transcriptional regulation > transcription factor (SAP)
Identifier: 15.5.46
Parent bin: RNA biosynthesis > transcriptional regulation
